A KEGG organism pathway
Organism: Aeromonas sanarellii (Prokaryotes > Bacteria > other Gammaproteobacteria > Aeromonas)
The steps and any description are KEGG's general ones. This genome's genes are matched to them by orthology.

[Reaction sequence 1 (genes listed for only part of it)]
(1) D-Glucose 1-phosphate => UDP-glucose. UTP + D-Glucose 1-phosphate <=> Diphosphate + UDP-glucose (R00289, EC 2.7.7.9). Catalysed by UTP--glucose-1-phosphate uridylyltransferase: galU (KXJ75_04395).
(2) UDP-glucose => Amylose. Reaction R00292. No gene is listed for this step.
(3) From the substrate of step 1: D-Glucose 1-phosphate => ADP-glucose. ATP + D-Glucose 1-phosphate <=> Diphosphate + ADP-glucose (R00948, EC 2.7.7.27). Catalysed by glucose-1-phosphate adenylyltransferase: glgC (KXJ75_02990), glgC (KXJ75_09750), glgC (KXJ75_14930).
(4) ADP-glucose => Amylose. ADP-glucose + Amylose <=> ADP + Amylose (R02421, EC 2.4.1.21). Catalysed by starch synthase: glgA (KXJ75_02985).
(5) Amylose <=> Starch (R02110, EC 2.4.1.18). Catalysed by 1,4-alpha-glucan branching enzyme: glgB (KXJ75_19995).

[Reaction sequence 2]
(1) Starch => D-Glucose 1-phosphate. Starch + Orthophosphate <=> Amylose + D-Glucose 1-phosphate (R02111, EC 2.4.1.1). Catalysed by glycogen phosphorylase: KXJ75_12990; 4-alpha-glucanotransferase: malQ (KXJ75_20000); pullulanase: pulA (KXJ75_20270).
(2) D-Glucose 1-phosphate <=> D-Glucose 6-phosphate (R08639, EC 5.4.2.2). Catalysed by phosphoglucomutase: pgm (KXJ75_08150).

[Further reactions]
- Starch => Maltodextrin. Starch + n H2O <=> (n+1) Maltodextrin (R11261, EC 3.2.1.68). Catalysed by isoamylase: glgX (KXJ75_19990).
- D-Glucose => D-Glucose 6-phosphate. ATP + D-Glucose <=> ADP + D-Glucose 6-phosphate (R00299, EC 2.7.1.2). Catalysed by glucokinase: glk (KXJ75_15965).
- D-Glucose 6-phosphate <=> D-Fructose 6-phosphate (R00771, EC 5.3.1.9). Catalysed by glucose-6-phosphate isomerase: pgi (KXJ75_23840).
- alpha,alpha'-Trehalose 6-phosphate => D-Glucose + D-Glucose 6-phosphate. H2O + alpha,alpha'-Trehalose 6-phosphate <=> D-Glucose + D-Glucose 6-phosphate (R00837, EC 3.2.1.93). Catalysed by trehalose-6-phosphate hydrolase: treC (KXJ75_02795).
- alpha,alpha-Trehalose => alpha,alpha'-Trehalose 6-phosphate. alpha,alpha-Trehalose + Protein N(pi)-phospho-L-histidine <=> alpha,alpha'-Trehalose 6-phosphate + Protein histidine (R02780, EC 2.7.1.201). Catalysed by sugar PTS system EIIA component: crr (KXJ75_16885); trehalose PTS system EIIBC or EIIBCA component: treB (KXJ75_02800).
- 6-Phospho-beta-D-glucosyl-(1,4)-D-glucose => D-Glucose 6-phosphate + D-Glucose. 6-Phospho-beta-D-glucosyl-(1,4)-D-glucose + H2O <=> D-Glucose + D-Glucose 6-phosphate (R00839, EC 3.2.1.86). Catalysed by 6-phospho-beta-glucosidase: KXJ75_11200.
- Starch <=> Dextrin + Maltose (R02112, EC 3.2.1.1). Catalysed by alpha-amylase: KXJ75_03705, KXJ75_17630.
- Maltose => D-Glucose. Maltose + H2O <=> 2 D-Glucose (R00028, EC 3.2.1.20). Catalysed by alpha-glucosidase: malZ (KXJ75_23455).
- Maltose => Maltose 6'-phosphate. Protein N(pi)-phospho-L-histidine + Maltose <=> Protein histidine + Maltose 6'-phosphate (R04111, EC 2.7.1.208). Catalysed by sugar PTS system EIIA component: crr.
- Maltose => D-Glucose + Amylose. Amylose + n D-Glucose <=> n Maltose (R05196, EC 2.4.1.25). Catalysed by 4-alpha-glucanotransferase: malQ.
- Maltodextrin => Maltose. Maltodextrin + H2O <=> Maltose (R11262, EC 3.2.1.1). Catalysed by alpha-amylase: KXJ75_03705, KXJ75_17630.
- Sucrose => D-Glucose + D-Fructose. Sucrose + H2O <=> D-Fructose + D-Glucose (R00801, EC 3.2.1.20, 3.2.1.26). Catalysed by alpha-glucosidase: malZ; beta-fructofuranosidase: KXJ75_16490.
- D-Fructose => D-Fructose 6-phosphate. ATP + D-Fructose <=> ADP + D-Fructose 6-phosphate (R00760, EC 2.7.1.4). Catalysed by fructokinase: KXJ75_03465, KXJ75_16500.
- Sucrose => Sucrose 6-phosphate. Sucrose + Protein N(pi)-phospho-L-histidine <=> Sucrose 6-phosphate + Protein histidine (R00811, EC 2.7.1.211). Catalysed by sucrose PTS system EIIBCA or EIIBC component: KXJ75_16495.
- Sucrose 6-phosphate => D-Fructose + D-Glucose 6-phosphate. Sucrose 6-phosphate + H2O <=> D-Fructose + D-Glucose 6-phosphate (R03921, EC 3.2.1.26). Catalysed by beta-fructofuranosidase: KXJ75_16490.

This pathway is Starch and sucrose metabolism - Aeromonas sanarellii.
KEGG pathway asaa00500
Class: Metabolism > Carbohydrate metabolism

[Modules complete in this genome]
- Glycogen degradation, glycogen => glucose-6P (M00855)
- Glycogen biosynthesis, glucose-1P => glycogen/starch (M00854)
